# Burkholderia thailandensis FDAARGOS_241

Carbohydrate-active enzymes of this genome, by CAZy family (locus or protein name [GenBank protein]).
Taxonomy ID: 57975
Lineage: cellular organisms; Bacteria; Pseudomonadati; Pseudomonadota; Betaproteobacteria; Burkholderiales; Burkholderiaceae; Burkholderia; pseudomallei group
Glycoside Hydrolases (GH) in 33 proteins; GlycosylTransferases (GT) in 68 proteins; Carbohydrate Esterases (CE) in 3 proteins; Auxiliary Activitys (AA) in 2 proteins; Carbohydrate-Binding Modules (CBM) in 9 proteins

GH2
  A8H35_03405 [AWY57632.1]
GH3
  A8H35_28180 [AWY61924.1]
  A8H35_17735 [AWY59936.1]
  A8H35_12280 [AWY59077.1]
GH15
  A8H35_25275 [AWY61481.1]
  A8H35_00785 [AWY57196.1]
GH18+CBM5+CBM5
  A8H35_16285 [AWY59704.1]
GH20
  A8H35_03870 [AWY57709.1]
GH23
  A8H35_11065 [AWY58887.1]
  A8H35_05055 [AWY57903.1]
GH23+CBM50+CBM50
  A8H35_18725 [AWY60104.1]
GH24
  A8H35_01050 [AWY57241.1]
  A8H35_13595 [AWY59284.1]
  A8H35_18275 [AWY60020.1]
GH32
  A8H35_21155 [AWY60833.1]
GH37
  A8H35_20475 [AWY60726.1]
GH39
  A8H35_17420 [AWY59883.1]
  A8H35_26260 [AWY61638.1]
GH68
  A8H35_21150 [AWY60832.1]
GH73
  A8H35_04975 (FlgJ) [AWY57891.1]
  A8H35_25095 [AWY61449.1]
GH92
  A8H35_25365 [AWY62653.1]
GH102
  A8H35_08695 [AWY58492.1]
GH103
  A8H35_11810 (MltB) [AWY59000.1]
GH104
  A8H35_01045 (fragment) [AWY57240.1]
GH176
  A8H35_20605 [AWY60744.1]
GHnc
  A8H35_28875 [AWY62030.1]
  A8H35_06130 [AWY58080.1]
  A8H35_07250 [AWY58262.1]
  A8H35_14905 [AWY59480.1]
GT2
  A8H35_21175 [AWY62580.1]
  A8H35_27185 [AWY62697.1]
  A8H35_29855 [AWY62171.1]
  A8H35_28590 [AWY62731.1]
  A8H35_10740 [AWY58834.1]
  A8H35_23390 [AWY61173.1]
  A8H35_00690 [AWY57181.1]
  A8H35_23285 [AWY61159.1]
  A8H35_10690 [AWY58825.1]
  A8H35_10695 [AWY58826.1]
  A8H35_15115 [AWY59516.1]
  A8H35_13880 [AWY59330.1]
  A8H35_25985 [AWY61593.1]
  A8H35_21685 [AWY60920.1]
  A8H35_10705 [AWY58828.1]
  A8H35_21705 [AWY60922.1]
GT2+GT2
  A8H35_10700 [AWY58827.1]
GT2+GTnc
  A8H35_24900 [AWY61412.1]
GT4
  A8H35_27200 [AWY61777.1]
  A8H35_10135 [AWY58727.1]
  A8H35_14950 [AWY59489.1]
  A8H35_00700 [AWY57183.1]
  A8H35_10005 [AWY58707.1]
  A8H35_03425 [AWY57636.1]
  A8H35_12400 [AWY59093.1]
  A8H35_07035 [AWY58225.1]
  A8H35_03445 [AWY57639.1]
  A8H35_00715 [AWY57186.1]
  A8H35_00420 [AWY57133.1]
  A8H35_09965 [AWY58699.1]
  A8H35_03355 [AWY60237.1]
  A8H35_27205 [AWY61778.1]
  A8H35_10000 [AWY58706.1]
  A8H35_10735 [AWY60361.1]
  A8H35_09985 [AWY58703.1]
GT4+GT4
  A8H35_28005 [AWY61902.1]
GT5
  A8H35_29395 [AWY62105.1]
GT9
  A8H35_21700 [AWY62589.1]
  A8H35_02550 (WaaF) [AWY57492.1]
  A8H35_00710 [AWY57185.1]
  A8H35_10760 (WaaC) [AWY58836.1]
  A8H35_00695 (RfaQ) [AWY57182.1]
GT19
  A8H35_14280 [AWY59389.1]
GT20
  A8H35_12390 (OtsA) [AWY59091.1]
  A8H35_01225 (OtsA) [AWY57267.1]
GT21
  A8H35_04880 [AWY57875.1]
  A8H35_12455 [AWY59102.1]
GT28
  A8H35_08840 (MurG) [AWY58508.1]
GT30
  A8H35_10770 [AWY58838.1]
GT35
  A8H35_29400 [AWY62106.1]
GT41
  A8H35_06895 [AWY58204.1]
GT51
  A8H35_23775 [AWY62630.1]
  A8H35_07930 [AWY58368.1]
  A8H35_22695 [AWY61070.1]
  A8H35_09145 (MtgA) [AWY58561.1]
  A8H35_14505 [AWY59424.1]
GT60
  A8H35_24815 [AWY61397.1]
GT83
  A8H35_15130 [AWY59519.1]
GT104
  A8H35_12295 [AWY59080.1]
GT107+GT107
  A8H35_09960 [AWY58698.1]
GT112
  A8H35_29040 [AWY62054.1]
GT119
  A8H35_08835 (FtsW) [AWY58507.1]
  A8H35_05525 [AWY57985.1]
GT121
  A8H35_00705 [AWY57184.1]
GTnc
  A8H35_21695 [AWY60921.1]
  A8H35_10130 [AWY58726.1]
  A8H35_27190 [AWY61775.1]
CE4
  A8H35_14420 [AWY59411.1]
CE9
  A8H35_03895 (NagA) [AWY57714.1]
CE11
  A8H35_08880 [AWY58516.1]
AA10
  A8H35_21420 [AWY60874.1]
  A8H35_06845 [AWY58195.1]
CBM13+CBM13
  A8H35_28220 [AWY61931.1]
CBM48+GH13
  A8H35_29390 [AWY62104.1]
CBM48+GH13+GH77
  A8H35_29385 [AWY62103.1]
CBM50
  A8H35_31640 [AWY62463.1]
  A8H35_27655 [AWY62709.1]
  A8H35_14985 [AWY59493.1]
  A8H35_18185 [AWY60005.1]